GDP-L-fucose biosynthesis I (from GDP-D-mannose)

Organism: Zea mays M162W
Source: MaizeGDB_E2P2_M162W E2P2 pathway table (computationally predicted pathway/genome database)

Identifier: PWY-66
Synonyms: GDP-L-fucose biosynthesis I (de novo synthesis)
Pathway class: GDP-sugar Biosynthesis
Linked pathways: GDP-α-D-mannose -> GDP-mannose biosynthesis; GDP-α-D-mannose -> GDP-mannose biosynthesis
Evidence in the reference record: experimental

Summary (from the reference record of this pathway):
General Information: L-Fucose is an important monosaccharide found in a diverse array of organisms. It is a carbohydrate component of bacterial lipopolysaccharides, mammalian and plant glycoproteins (such as the human antigenic glycoproteins or glycolipids of erythrocyte membranes) and various plant cell wall polysaccharides. It is found in xyloglucans and rhamnogalacturonans I and II. Fucosylation is performed by fucosyltransferases which require the activated form GDP-L-fucose (GDP-Fuc) as the donor substrate. The formation of UDP-Fuc occurs via two routes: a) a de novo synthesis route from GDP-D-mannose (this pathway), and b) a salvage pathway leading to the formation of UDP-Fuc from free L-fucose (GDP-L-fucose biosynthesis II (from L-fucose)). Key Notes on the Enzymes: The de novo synthesis of GDP-Fuc from GDP-D-mannose (GDP-Man) comprises three catalytic steps, a 4,6-dehydration, a 3,5-epimerization, and a 4-reduction. The first reaction step is catalyzed by GDP-D-mannose-4,6-dehydratase which involved the formation of the intermediate GDP-4-keto-6-deoxy-D-mannose. In Arabidopsis, the MUR1 encodes a protein which was shown to possess this catalytic activity. In Arabidopsis, E.coli and humans, the second and third reactions steps have been shown to be catalyzed by a single bifunctional polypeptide: GDP-4-keto-6-deoxymannose-3,5-epimerase-4-reductase [PMID 12881408, 9525924, 8910301]. The coexpression of Arabidopsis thaliana MUR1 and GER1 (encoding for GDP-4-keto-6-deoxymannose-3,5-epimerase-4-reductase) genes in yeast cells led to the production of GDP-Fuc from GDP-Man [PMID 12881408].

Reactions in order:
1. GDP-α-D-mannose => GDP-4-dehydro-α-D-rhamnose + H2O (EC 4.2.1.47; GDPMANDEHYDRA-RXN)
   enzyme: GDP-mannose 4,6-dehydratase, encoded by Zm00033ab286980, Zm00033ab399760
2. GDP-4-dehydro-α-D-rhamnose => GDP-4-dehydro-6-deoxy-β-L-galactose (EC 5; FCLEPIM-RXN)
   no enzyme is linked to this step in the database
3. GDP-4-dehydro-6-deoxy-β-L-galactose + NADPH + H+ => GDP-β-L-fucose + NADP+ (EC 1; FCLREDUCT-RXN)
   no enzyme is linked to this step in the database

Genes (2): Zm00033ab286980, Zm00033ab399760
